EMBL GEMs Acidovorax soli DSM 25157: Lysine metabolism
Organism: Acidovorax soli DSM 25157
11 reactions and 6 genes.
The model file names no subsystems; reactions are grouped by the subsystem or pathway that their identifiers have in BiGG, VMH, KEGG or MetaCyc, so a group may be only a fragment of its pathway.

1. 2 aminoadipate transaminase, EC 2.6.1.39
   L-Glutamate + 2 Oxoadipate ⇌ 2-Oxoglutarate + L 2 Aminoadipate  (cytosol)

2. D Lysine2 oxoglutarate aminotransferase
   2-Oxoglutarate + D-Lysine ⇌ D-Glutamate + 6-Amino-2-oxohexanoate  (cytosol)

3. PPD2CSPp spontaneous cyclization reaction
   6-Amino-2-oxohexanoate ⇌ H2O + Delta1-Piperideine-2-carboxylate  (cytosol)

4. L PipecolateNADP 2 oxidoreductase, EC 1.5.1.21
   H+ + NADPH + Delta1-Piperideine-2-carboxylate → NADP+ + L-Pipecolate  (cytosol)
   Genes: BLW02_RS17275

5. L Pipecolateoxygen 1 6 oxidoreductase, EC 1.5.3.7
   O2 + L-Pipecolate → H+ + Hydrogen peroxide + 2,3,4,5-Tetrahydropyridine-2-carboxylate  (cytosol)
   Genes: BLW02_RS18750

6. AAPSAS, EC 1.2.1.31, 1.4.1.18
   H+ + H2O + 2,3,4,5-Tetrahydropyridine-2-carboxylate ⇌ L 2 Aminoadipate 6 semialdehyde  (cytosol)

7. L-aminoadipate-semialdehyde dehydrogenase (NADH), EC 1.2.1.31
   H2O + NAD+ + L 2 Aminoadipate 6 semialdehyde → 2 H+ + NADH + L 2 Aminoadipate  (cytosol)
   Genes: amaB

8. Lysine racemase, EC 5.1.1.9
   L-Lysine ⇌ D-Lysine  (cytosol)

9. 2 Oxoadipatelipoamde 2 oxidoreductase decarboxylating and acceptor succinylating, EC 1.2.4.2
   H+ + 2 Oxoadipate + Lipoamide → CO2 + S-Glutaryldihydrolipoamide  (cytosol)
   Genes: odhB

10. Glutaryl CoAdihydrolipoamide S succinyltransferase, EC 2.3.1.61
   CoA + S-Glutaryldihydrolipoamide → Dihydrolipoamide + Glutaryl-CoA  (cytosol)
   Genes: BLW02_RS01565

11. Glutaryl-CoA dehydrogenase (citosol), EC 1.3.99.7
   FAD + H+ + Glutaryl-CoA → Crotonoyl-CoA + CO2 + FADH2  (cytosol)
   Genes: BLW02_RS11180

Genes: BLW02_RS17275, amaB, BLW02_RS01565, BLW02_RS11180, BLW02_RS18750, odhB